One subsystem of AGORA2 Marvinbryantia foexigens I 52 DSM 14469, a genome-scale metabolic model of Marvinbryantia foexigens I 52 DSM 14469, version 2.01: 6 reactions.
Reactions are grouped by the subsystem they have in other AGORA2 strains.

reaction | equation | compartment | EC | gene rule | PMID
CODH/Acetyl-CoA synthase (Wood-Ljundahl) | CO2 + CoA + Reduced ferredoxin + Methylcorrinoid iron sulfur protein -> Acetyl-CoA + Corrinoid Iron sulfur protein + Oxidized ferredoxin + H2O + H+ | cytoplasm | 2.3.1.169 | - | -
Methyltetrahydrofolate:corrinoid/iron-sulfur protein methyltransferase (MeTr) | 5-Methyltetrahydrofolate + Corrinoid Iron sulfur protein <-> Methylcorrinoid iron sulfur protein + 5,6,7,8-Tetrahydrofolate | cytoplasm | 2.1.1.258 | - | -
Formate Dehydrogenase(Ferredoxin dependent) | CO2 + Reduced ferredoxin <-> Oxidized ferredoxin + Formate + H+ | cytoplasm | - | - | -
Ferredoxin NADPH linked hydrogenase | Reduced ferredoxin + H+ + NADPH <-> Oxidized ferredoxin + 2 Hydrogen + NADP+ | cytoplasm | - | - | -
Ferredoxin NADH linked hydrogenase | Reduced ferredoxin + H+ + NADH <-> Oxidized ferredoxin + 2 Hydrogen + NAD+ | cytoplasm | - | - | -
5,10-methylenetetrahydrofolate reductase (Ferredoxin) Electron bifurcating | Oxidized ferredoxin + 3 H+ + 5,10-Methylenetetrahydrofolate + 2 NADH <-> 5-Methyltetrahydrofolate + Reduced ferredoxin + 2 NAD+ | cytoplasm | 1.5.7.1 | - | -

Subsystem: Wood-Ljungdahl Pathway